reactive oxygen species degradation

Organism: Zea mays HP301
Source: MaizeGDB_E2P2_HP301 E2P2 pathway table (computationally predicted pathway/genome database)

Reactions in order:
[superoxide radicals degradation]
1. 2 superoxide + 2 H+ => hydrogen peroxide + dioxygen (EC 1.15.1.1; SUPEROX-DISMUT-RXN; location: periplasm (sensu Gram-negative Bacteria), cytosol)
   enzyme: superoxide dismutase, encoded by Zm00027ab009300, Zm00027ab017120, Zm00027ab039360, Zm00027ab081680, Zm00027ab243870, Zm00027ab275620, Zm00027ab290260, Zm00027ab334870, Zm00027ab351590, Zm00027ab382010, Zm00027ab383740, Zm00027ab399760, Zm00027ab418140
2. 2 hydrogen peroxide => 2 H2O + dioxygen (EC 1.11.1.6, 1.11.1.21; CATAL-RXN; location: periplasm (sensu Gram-negative Bacteria), cytosol)
   no enzyme is linked to this step in the database
3. hydrogen peroxide + Fe2+ => hydroxyl radical + OH- + Fe3+ (RXN-12540; spontaneous)
   follows step 1
4. 2 glutathione + hydrogen peroxide => glutathione disulfide + 2 H2O (EC 1.11.1.9; GLUTATHIONE-PEROXIDASE-RXN)
   enzyme: glutathione peroxidase, encoded by Zm00027ab016510, Zm00027ab074470, Zm00027ab189470, Zm00027ab399440, Zm00027ab435880
   follows step 1

Genes (18): Zm00027ab009300, Zm00027ab017120, Zm00027ab039360, Zm00027ab081680, Zm00027ab243870, Zm00027ab275620, Zm00027ab290260, Zm00027ab334870, Zm00027ab351590, Zm00027ab382010, Zm00027ab383740, Zm00027ab399760, Zm00027ab418140, Zm00027ab016510, Zm00027ab074470, Zm00027ab189470, Zm00027ab399440, Zm00027ab435880

Identifier: DETOX1-PWY-1
Synonyms: removal of superoxide radicals
Pathway class: Reactive Oxygen Species Degradation
Sub-pathways: superoxide radicals degradation
Evidence in the reference record: computational
